Organism: Anaeromyces robustus. Proteins placed by automatic annotation (unreviewed entries).

Sub-pathway: L-histidine from 5-phospho-alpha-D-ribose 1-diphosphate
Step 1 of 9: ATP phosphoribosyltransferase (EC 2.4.2.17). Genes: BCR32DRAFT_274783 (A0A1Y1XN25)
  1-(5-phospho-beta-D-ribosyl)-ATP + diphosphate = 5-phospho-alpha-D-ribose 1-diphosphate + ATP [RHEA:18473]
Step 3 of 9: phosphoribosyl-AMP cyclohydrolase (EC 3.5.4.19); histidinol dehydrogenase (EC 1.1.1.23). Genes: BCR32DRAFT_298374 (A0A1Y1VQQ2)
  1-(5-phospho-beta-D-ribosyl)-5'-AMP + H2O = 1-(5-phospho-beta-D-ribosyl)-5-[(5-phospho-beta-D-ribosylamino)methylideneamino]imidazole-4-carboxamide [RHEA:20049]
  L-histidinol + 2 NAD(+) + H2O = L-histidine + 2 NADH + 3 H(+) [RHEA:20641]
Step 4 of 9: 1-(5-phosphoribosyl)-5-[(5-phosphoribosylamino)methylideneamino]imidazole-4-carboxamide isomerase (EC 5.3.1.16). Genes: BCR32DRAFT_288948 (A0A1Y1XQJ4)
  1-(5-phospho-beta-D-ribosyl)-5-[(5-phospho-beta-D-ribosylamino)methylideneamino]imidazole-4-carboxamide = 5-[(5-phospho-1-deoxy-D-ribulos-1-ylimino)methylamino]-1-(5-phospho-beta-D-ribosyl)imidazole-4-carboxamide [RHEA:15469]
Step 5 of 9: imidazole glycerol-phosphate synthase (EC 4.3.2.10); glutaminase (EC 3.5.1.2). Genes: BCR32DRAFT_230252 (A0A1Y1XH39)
  5-[(5-phospho-1-deoxy-D-ribulos-1-ylimino)methylamino]-1-(5-phospho-beta-D-ribosyl)imidazole-4-carboxamide + L-glutamine = D-erythro-1-(imidazol-4-yl)glycerol 3-phosphate + 5-amino-1-(5-phospho-beta-D-ribosyl)imidazole-4-carboxamide + L-glutamate + H(+) [RHEA:24793]
  L-glutamine + H2O = L-glutamate + NH4(+) [RHEA:15889]
Step 6 of 9: imidazoleglycerol-phosphate dehydratase (EC 4.2.1.19). Genes: BCR32DRAFT_231901 (A0A1Y1X9T1)
  D-erythro-1-(imidazol-4-yl)glycerol 3-phosphate = 3-(imidazol-4-yl)-2-oxopropyl phosphate + H2O [RHEA:11040]
Step 8 of 9: histidinol-phosphatase (EC 3.1.3.15). Genes: BCR32DRAFT_297503 (A0A1Y1W4I0)
  L-histidinol phosphate + H2O = L-histidinol + phosphate [RHEA:14465]

Pathway: L-histidine biosynthesis (amino-acid biosynthesis) in Anaeromyces robustus.
